Regulon: Kalax.0077s0058 targets (part 1 of 4)
Species: Kalanchoe marnieriana
Database: PlantRegMap
Method: promoter scan with the factor's binding motif, no further support

Genes with the motif in their promoter (5814):
Kalax.0001s0015, Kalax.0001s0023, Kalax.0001s0030, Kalax.0001s0031, Kalax.0001s0040, Kalax.0001s0043, Kalax.0001s0046, Kalax.0001s0053, Kalax.0001s0055, Kalax.0001s0064, Kalax.0001s0085, Kalax.0001s0086, Kalax.0001s0092, Kalax.0001s0097, Kalax.0001s0100, Kalax.0001s0108, Kalax.0001s0109, Kalax.0001s0116, Kalax.0001s0123, Kalax.0001s0126, Kalax.0001s0130, Kalax.0001s0139, Kalax.0001s0141, Kalax.0001s0150, Kalax.0001s0162,
Kalax.0001s0169, Kalax.0001s0185, Kalax.0001s0189, Kalax.0001s0193, Kalax.0001s0197, Kalax.0001s0202, Kalax.0001s0208, Kalax.0001s0240, Kalax.0001s0242, Kalax.0001s0243, Kalax.0001s0244, Kalax.0001s0248, Kalax.0001s0249, Kalax.0001s0255, Kalax.0001s0260, Kalax.0001s0267, Kalax.0002s0009, Kalax.0002s0011, Kalax.0002s0021, Kalax.0002s0022, Kalax.0002s0025, Kalax.0002s0028, Kalax.0002s0034, Kalax.0002s0037, Kalax.0002s0038,
Kalax.0002s0041, Kalax.0002s0053, Kalax.0002s0054, Kalax.0002s0055, Kalax.0002s0060, Kalax.0002s0065, Kalax.0002s0066, Kalax.0002s0075, Kalax.0002s0079, Kalax.0002s0081, Kalax.0002s0085, Kalax.0002s0092, Kalax.0002s0119, Kalax.0002s0142, Kalax.0002s0147, Kalax.0002s0155, Kalax.0002s0157, Kalax.0002s0183, Kalax.0002s0188, Kalax.0002s0195, Kalax.0002s0215, Kalax.0002s0232, Kalax.0002s0247, Kalax.0002s0248, Kalax.0002s0252,
Kalax.0002s0259, Kalax.0002s0264, Kalax.0002s0268, Kalax.0002s0273, Kalax.0002s0282, Kalax.0002s0283, Kalax.0002s0284, Kalax.0002s0297, Kalax.0002s0298, Kalax.0002s0303, Kalax.0002s0314, Kalax.0002s0315, Kalax.0002s0333, Kalax.0002s0334, Kalax.0002s0335, Kalax.0003s0003, Kalax.0003s0014, Kalax.0003s0018, Kalax.0003s0020, Kalax.0003s0030, Kalax.0003s0038, Kalax.0003s0067, Kalax.0003s0084, Kalax.0003s0087, Kalax.0003s0108,
Kalax.0003s0124, Kalax.0003s0133, Kalax.0003s0137, Kalax.0003s0147, Kalax.0003s0153, Kalax.0003s0177, Kalax.0003s0194, Kalax.0003s0198, Kalax.0003s0200, Kalax.0003s0207, Kalax.0003s0232, Kalax.0003s0234, Kalax.0003s0240, Kalax.0003s0241, Kalax.0003s0242, Kalax.0003s0243, Kalax.0003s0247, Kalax.0003s0253, Kalax.0003s0264, Kalax.0003s0266, Kalax.0003s0267, Kalax.0003s0268, Kalax.0003s0284, Kalax.0003s0287, Kalax.0003s0307,
Kalax.0004s0007, Kalax.0004s0010, Kalax.0004s0014, Kalax.0004s0016, Kalax.0004s0023, Kalax.0004s0024, Kalax.0004s0031, Kalax.0004s0033, Kalax.0004s0059, Kalax.0004s0073, Kalax.0004s0076, Kalax.0004s0078, Kalax.0004s0079, Kalax.0004s0091, Kalax.0004s0093, Kalax.0004s0095, Kalax.0004s0104, Kalax.0004s0106, Kalax.0004s0117, Kalax.0004s0121, Kalax.0004s0122, Kalax.0004s0124, Kalax.0004s0126, Kalax.0004s0145, Kalax.0004s0148,
Kalax.0004s0149, Kalax.0004s0150, Kalax.0004s0158, Kalax.0004s0159, Kalax.0004s0172, Kalax.0004s0174, Kalax.0004s0194, Kalax.0004s0203, Kalax.0004s0217, Kalax.0004s0222, Kalax.0004s0224, Kalax.0004s0225, Kalax.0004s0230, Kalax.0004s0241, Kalax.0004s0250, Kalax.0004s0256, Kalax.0004s0258, Kalax.0004s0267, Kalax.0004s0270, Kalax.0004s0271, Kalax.0004s0284, Kalax.0004s0310, Kalax.0004s0316, Kalax.0004s0329, Kalax.0005s0002,
Kalax.0005s0009, Kalax.0005s0010, Kalax.0005s0016, Kalax.0005s0019, Kalax.0005s0082, Kalax.0005s0100, Kalax.0005s0104, Kalax.0005s0107, Kalax.0005s0118, Kalax.0005s0119, Kalax.0005s0132, Kalax.0005s0152, Kalax.0005s0156, Kalax.0005s0162, Kalax.0005s0184, Kalax.0005s0196, Kalax.0005s0198, Kalax.0005s0212, Kalax.0005s0215, Kalax.0005s0222, Kalax.0005s0231, Kalax.0005s0235, Kalax.0005s0240, Kalax.0005s0244, Kalax.0005s0245,
Kalax.0005s0251, Kalax.0005s0256, Kalax.0005s0263, Kalax.0005s0274, Kalax.0005s0279, Kalax.0005s0286, Kalax.0005s0296, Kalax.0005s0297, Kalax.0005s0303, Kalax.0006s0002, Kalax.0006s0011, Kalax.0006s0019, Kalax.0006s0026, Kalax.0006s0030, Kalax.0006s0034, Kalax.0006s0035, Kalax.0006s0047, Kalax.0006s0050, Kalax.0006s0056, Kalax.0006s0062, Kalax.0006s0089, Kalax.0006s0092, Kalax.0006s0095, Kalax.0006s0098, Kalax.0006s0121,
Kalax.0006s0127, Kalax.0006s0141, Kalax.0006s0148, Kalax.0006s0160, Kalax.0006s0168, Kalax.0006s0170, Kalax.0006s0179, Kalax.0006s0223, Kalax.0006s0232, Kalax.0006s0238, Kalax.0006s0254, Kalax.0006s0259, Kalax.0006s0260, Kalax.0006s0262, Kalax.0006s0268, Kalax.0006s0270, Kalax.0006s0271, Kalax.0006s0274, Kalax.0007s0003, Kalax.0007s0007, Kalax.0007s0011, Kalax.0007s0013, Kalax.0007s0014, Kalax.0007s0021, Kalax.0007s0024,
Kalax.0007s0029, Kalax.0007s0056, Kalax.0007s0069, Kalax.0007s0072, Kalax.0007s0089, Kalax.0007s0106, Kalax.0007s0131, Kalax.0007s0142, Kalax.0007s0147, Kalax.0007s0149, Kalax.0007s0158, Kalax.0007s0174, Kalax.0007s0179, Kalax.0007s0203, Kalax.0007s0225, Kalax.0008s0001, Kalax.0008s0002, Kalax.0008s0021, Kalax.0008s0027, Kalax.0008s0031, Kalax.0008s0036, Kalax.0008s0045, Kalax.0008s0052, Kalax.0008s0062, Kalax.0008s0066,
Kalax.0008s0073, Kalax.0008s0080, Kalax.0008s0082, Kalax.0008s0083, Kalax.0008s0084, Kalax.0008s0117, Kalax.0008s0118, Kalax.0008s0121, Kalax.0008s0124, Kalax.0008s0133, Kalax.0008s0136, Kalax.0008s0137, Kalax.0008s0142, Kalax.0008s0144, Kalax.0008s0148, Kalax.0008s0151, Kalax.0008s0152, Kalax.0008s0158, Kalax.0008s0162, Kalax.0008s0182, Kalax.0008s0183, Kalax.0008s0194, Kalax.0008s0203, Kalax.0009s0013, Kalax.0009s0015,
Kalax.0009s0019, Kalax.0009s0030, Kalax.0009s0032, Kalax.0009s0035, Kalax.0009s0036, Kalax.0009s0053, Kalax.0009s0072, Kalax.0009s0107, Kalax.0009s0117, Kalax.0009s0119, Kalax.0009s0142, Kalax.0009s0147, Kalax.0009s0156, Kalax.0009s0167, Kalax.0009s0189, Kalax.0009s0208, Kalax.0009s0239, Kalax.0009s0244, Kalax.0009s0251, Kalax.0009s0269, Kalax.0009s0285, Kalax.0009s0291, Kalax.0009s0293, Kalax.0010s0002, Kalax.0010s0016,
Kalax.0010s0017, Kalax.0010s0019, Kalax.0010s0033, Kalax.0010s0039, Kalax.0010s0042, Kalax.0010s0046, Kalax.0010s0071, Kalax.0010s0072, Kalax.0010s0076, Kalax.0010s0089, Kalax.0010s0110, Kalax.0010s0115, Kalax.0010s0122, Kalax.0010s0123, Kalax.0010s0127, Kalax.0010s0155, Kalax.0010s0157, Kalax.0010s0175, Kalax.0010s0192, Kalax.0010s0195, Kalax.0010s0196, Kalax.0010s0217, Kalax.0010s0243, Kalax.0010s0256, Kalax.0010s0272,
Kalax.0011s0012, Kalax.0011s0015, Kalax.0011s0018, Kalax.0011s0028, Kalax.0011s0043, Kalax.0011s0045, Kalax.0011s0059, Kalax.0011s0062, Kalax.0011s0066, Kalax.0011s0077, Kalax.0011s0090, Kalax.0011s0094, Kalax.0011s0101, Kalax.0011s0104, Kalax.0011s0106, Kalax.0011s0118, Kalax.0011s0124, Kalax.0011s0132, Kalax.0011s0155, Kalax.0011s0161, Kalax.0011s0168, Kalax.0011s0172, Kalax.0011s0181, Kalax.0011s0199, Kalax.0011s0200,
Kalax.0011s0208, Kalax.0011s0216, Kalax.0012s0010, Kalax.0012s0011, Kalax.0012s0017, Kalax.0012s0038, Kalax.0012s0044, Kalax.0012s0051, Kalax.0012s0055, Kalax.0012s0063, Kalax.0012s0069, Kalax.0012s0081, Kalax.0012s0090, Kalax.0012s0104, Kalax.0012s0109, Kalax.0012s0113, Kalax.0012s0117, Kalax.0012s0121, Kalax.0012s0126, Kalax.0012s0135, Kalax.0012s0156, Kalax.0012s0160, Kalax.0012s0183, Kalax.0012s0185, Kalax.0012s0186,
Kalax.0012s0194, Kalax.0012s0213, Kalax.0012s0220, Kalax.0012s0222, Kalax.0012s0223, Kalax.0012s0228, Kalax.0012s0258, Kalax.0013s0014, Kalax.0013s0031, Kalax.0013s0040, Kalax.0013s0042, Kalax.0013s0046, Kalax.0013s0056, Kalax.0013s0062, Kalax.0013s0083, Kalax.0013s0085, Kalax.0013s0086, Kalax.0013s0087, Kalax.0013s0088, Kalax.0013s0100, Kalax.0013s0101, Kalax.0013s0111, Kalax.0013s0112, Kalax.0013s0113, Kalax.0013s0131,
Kalax.0013s0134, Kalax.0013s0153, Kalax.0013s0177, Kalax.0013s0186, Kalax.0013s0187, Kalax.0013s0190, Kalax.0013s0203, Kalax.0013s0204, Kalax.0013s0213, Kalax.0013s0231, Kalax.0013s0232, Kalax.0013s0234, Kalax.0013s0264, Kalax.0014s0007, Kalax.0014s0027, Kalax.0014s0030, Kalax.0014s0035, Kalax.0014s0040, Kalax.0014s0064, Kalax.0014s0073, Kalax.0014s0084, Kalax.0014s0103, Kalax.0014s0112, Kalax.0014s0136, Kalax.0014s0141,
Kalax.0014s0144, Kalax.0014s0145, Kalax.0014s0160, Kalax.0014s0172, Kalax.0014s0181, Kalax.0014s0191, Kalax.0015s0009, Kalax.0015s0012, Kalax.0015s0014, Kalax.0015s0016, Kalax.0015s0018, Kalax.0015s0030, Kalax.0015s0035, Kalax.0015s0036, Kalax.0015s0041, Kalax.0015s0043, Kalax.0015s0055, Kalax.0015s0079, Kalax.0015s0083, Kalax.0015s0085, Kalax.0015s0088, Kalax.0015s0090, Kalax.0015s0096, Kalax.0015s0122, Kalax.0015s0130,
Kalax.0015s0137, Kalax.0015s0161, Kalax.0015s0181, Kalax.0015s0184, Kalax.0015s0190, Kalax.0015s0192, Kalax.0015s0204, Kalax.0016s0011, Kalax.0016s0020, Kalax.0016s0021, Kalax.0016s0027, Kalax.0016s0032, Kalax.0016s0033, Kalax.0016s0040, Kalax.0016s0049, Kalax.0016s0061, Kalax.0016s0075, Kalax.0016s0081, Kalax.0016s0085, Kalax.0016s0099, Kalax.0016s0102, Kalax.0016s0111, Kalax.0016s0122, Kalax.0016s0125, Kalax.0016s0143,
Kalax.0016s0145, Kalax.0016s0150, Kalax.0016s0161, Kalax.0016s0177, Kalax.0016s0192, Kalax.0016s0201, Kalax.0016s0221, Kalax.0016s0224, Kalax.0016s0225, Kalax.0016s0231, Kalax.0016s0232, Kalax.0016s0237, Kalax.0017s0014, Kalax.0017s0026, Kalax.0017s0032, Kalax.0017s0034, Kalax.0017s0043, Kalax.0017s0059, Kalax.0017s0074, Kalax.0017s0080, Kalax.0017s0086, Kalax.0017s0092, Kalax.0017s0099, Kalax.0017s0106, Kalax.0017s0108,
Kalax.0017s0111, Kalax.0017s0117, Kalax.0017s0127, Kalax.0017s0136, Kalax.0017s0138, Kalax.0017s0191, Kalax.0017s0197, Kalax.0017s0209, Kalax.0017s0213, Kalax.0018s0005, Kalax.0018s0024, Kalax.0018s0038, Kalax.0018s0046, Kalax.0018s0054, Kalax.0018s0058, Kalax.0018s0060, Kalax.0018s0061, Kalax.0018s0063, Kalax.0018s0064, Kalax.0018s0065, Kalax.0018s0074, Kalax.0018s0078, Kalax.0018s0082, Kalax.0018s0085, Kalax.0018s0087,
Kalax.0018s0093, Kalax.0018s0097, Kalax.0018s0099, Kalax.0018s0101, Kalax.0018s0116, Kalax.0018s0129, Kalax.0018s0130, Kalax.0018s0138, Kalax.0018s0141, Kalax.0018s0146, Kalax.0018s0152, Kalax.0018s0153, Kalax.0018s0170, Kalax.0018s0173, Kalax.0018s0180, Kalax.0019s0001, Kalax.0019s0033, Kalax.0019s0035, Kalax.0019s0041, Kalax.0019s0048, Kalax.0019s0057, Kalax.0019s0058, Kalax.0019s0062, Kalax.0019s0084, Kalax.0019s0087,
Kalax.0019s0088, Kalax.0019s0103, Kalax.0019s0108, Kalax.0019s0109, Kalax.0019s0122, Kalax.0019s0130, Kalax.0019s0131, Kalax.0019s0143, Kalax.0019s0151, Kalax.0019s0154, Kalax.0019s0155, Kalax.0019s0162, Kalax.0020s0009, Kalax.0020s0010, Kalax.0020s0012, Kalax.0020s0015, Kalax.0020s0044, Kalax.0020s0046, Kalax.0020s0047, Kalax.0020s0093, Kalax.0020s0108, Kalax.0020s0111, Kalax.0020s0117, Kalax.0020s0135, Kalax.0020s0136,
Kalax.0020s0137, Kalax.0020s0145, Kalax.0020s0152, Kalax.0020s0164, Kalax.0020s0184, Kalax.0020s0187, Kalax.0020s0207, Kalax.0021s0001, Kalax.0021s0010, Kalax.0021s0017, Kalax.0021s0042, Kalax.0021s0046, Kalax.0021s0049, Kalax.0021s0080, Kalax.0021s0093, Kalax.0021s0103, Kalax.0021s0116, Kalax.0021s0141, Kalax.0021s0144, Kalax.0022s0003, Kalax.0022s0004, Kalax.0022s0009, Kalax.0022s0024, Kalax.0022s0039, Kalax.0022s0047,
Kalax.0022s0051, Kalax.0022s0063, Kalax.0022s0079, Kalax.0022s0097, Kalax.0022s0101, Kalax.0022s0110, Kalax.0022s0114, Kalax.0022s0118, Kalax.0022s0119, Kalax.0022s0129, Kalax.0022s0131, Kalax.0022s0137, Kalax.0022s0160, Kalax.0022s0163, Kalax.0022s0172, Kalax.0022s0175, Kalax.0022s0181, Kalax.0022s0191, Kalax.0022s0193, Kalax.0022s0197, Kalax.0022s0199, Kalax.0022s0213, Kalax.0023s0026, Kalax.0023s0049, Kalax.0023s0057,
Kalax.0023s0072, Kalax.0023s0081, Kalax.0023s0088, Kalax.0023s0089, Kalax.0023s0092, Kalax.0023s0093, Kalax.0023s0110, Kalax.0023s0111, Kalax.0023s0112, Kalax.0023s0121, Kalax.0023s0129, Kalax.0023s0134, Kalax.0023s0147, Kalax.0023s0164, Kalax.0024s0005, Kalax.0024s0009, Kalax.0024s0022, Kalax.0024s0034, Kalax.0024s0065, Kalax.0024s0071, Kalax.0024s0072, Kalax.0024s0087, Kalax.0024s0091, Kalax.0024s0094, Kalax.0024s0095,
Kalax.0024s0098, Kalax.0024s0099, Kalax.0024s0133, Kalax.0024s0134, Kalax.0024s0158, Kalax.0024s0181, Kalax.0025s0001, Kalax.0025s0005, Kalax.0025s0008, Kalax.0025s0014, Kalax.0025s0015, Kalax.0025s0020, Kalax.0025s0022, Kalax.0025s0023, Kalax.0025s0027, Kalax.0025s0038, Kalax.0025s0039, Kalax.0025s0041, Kalax.0025s0048, Kalax.0025s0051, Kalax.0025s0054, Kalax.0025s0065, Kalax.0025s0071, Kalax.0025s0075, Kalax.0025s0083,
Kalax.0025s0114, Kalax.0025s0119, Kalax.0025s0121, Kalax.0026s0003, Kalax.0026s0005, Kalax.0026s0014, Kalax.0026s0023, Kalax.0026s0027, Kalax.0026s0042, Kalax.0026s0047, Kalax.0026s0057, Kalax.0026s0060, Kalax.0026s0061, Kalax.0026s0067, Kalax.0026s0102, Kalax.0026s0124, Kalax.0026s0125, Kalax.0026s0145, Kalax.0026s0146, Kalax.0026s0150, Kalax.0026s0154, Kalax.0026s0157, Kalax.0026s0163, Kalax.0026s0177, Kalax.0026s0193,
Kalax.0027s0002, Kalax.0027s0004, Kalax.0027s0010, Kalax.0027s0017, Kalax.0027s0044, Kalax.0027s0053, Kalax.0027s0054, Kalax.0027s0090, Kalax.0027s0091, Kalax.0027s0094, Kalax.0027s0106, Kalax.0027s0108, Kalax.0027s0109, Kalax.0027s0118, Kalax.0027s0124, Kalax.0027s0126, Kalax.0027s0127, Kalax.0027s0129, Kalax.0027s0154, Kalax.0028s0020, Kalax.0028s0073, Kalax.0028s0085, Kalax.0028s0092, Kalax.0028s0094, Kalax.0028s0100,
Kalax.0028s0109, Kalax.0028s0110, Kalax.0028s0121, Kalax.0028s0124, Kalax.0028s0143, Kalax.0028s0172, Kalax.0028s0173, Kalax.0028s0182, Kalax.0028s0183, Kalax.0028s0184, Kalax.0028s0189, Kalax.0028s0190, Kalax.0028s0193, Kalax.0028s0197, Kalax.0029s0008, Kalax.0029s0045, Kalax.0029s0056, Kalax.0029s0060, Kalax.0029s0076, Kalax.0029s0088, Kalax.0029s0119, Kalax.0029s0121, Kalax.0029s0130, Kalax.0029s0138, Kalax.0029s0164,
Kalax.0029s0168, Kalax.0030s0003, Kalax.0030s0005, Kalax.0030s0038, Kalax.0030s0039, Kalax.0030s0040, Kalax.0030s0060, Kalax.0030s0062, Kalax.0030s0063, Kalax.0030s0066, Kalax.0030s0075, Kalax.0030s0095, Kalax.0030s0101, Kalax.0030s0104, Kalax.0030s0147, Kalax.0030s0148, Kalax.0031s0017, Kalax.0031s0027, Kalax.0031s0028, Kalax.0031s0031, Kalax.0031s0043, Kalax.0031s0050, Kalax.0031s0055, Kalax.0031s0061, Kalax.0031s0069,
Kalax.0031s0095, Kalax.0031s0129, Kalax.0031s0136, Kalax.0032s0010, Kalax.0032s0020, Kalax.0032s0027, Kalax.0032s0028, Kalax.0032s0029, Kalax.0032s0033, Kalax.0032s0036, Kalax.0032s0042, Kalax.0032s0048, Kalax.0032s0055, Kalax.0032s0062, Kalax.0032s0067, Kalax.0032s0075, Kalax.0032s0081, Kalax.0032s0090, Kalax.0032s0099, Kalax.0032s0102, Kalax.0032s0103, Kalax.0032s0106, Kalax.0032s0107, Kalax.0032s0116, Kalax.0032s0117,
Kalax.0032s0120, Kalax.0032s0128, Kalax.0032s0144, Kalax.0032s0164, Kalax.0033s0007, Kalax.0033s0014, Kalax.0033s0018, Kalax.0033s0021, Kalax.0033s0025, Kalax.0033s0036, Kalax.0033s0056, Kalax.0033s0058, Kalax.0033s0064, Kalax.0033s0078, Kalax.0033s0090, Kalax.0033s0114, Kalax.0033s0117, Kalax.0033s0121, Kalax.0033s0127, Kalax.0033s0134, Kalax.0033s0139, Kalax.0033s0151, Kalax.0033s0152, Kalax.0033s0153, Kalax.0033s0154,
Kalax.0034s0012, Kalax.0034s0037, Kalax.0034s0039, Kalax.0034s0040, Kalax.0034s0046, Kalax.0034s0072, Kalax.0034s0073, Kalax.0034s0077, Kalax.0034s0093, Kalax.0034s0110, Kalax.0034s0114, Kalax.0034s0119, Kalax.0034s0127, Kalax.0034s0128, Kalax.0034s0142, Kalax.0034s0143, Kalax.0034s0153, Kalax.0034s0155, Kalax.0034s0158, Kalax.0034s0160, Kalax.0034s0163, Kalax.0034s0164, Kalax.0034s0173, Kalax.0034s0185, Kalax.0034s0187,
Kalax.0034s0192, Kalax.0034s0193, Kalax.0035s0033, Kalax.0035s0041, Kalax.0035s0048, Kalax.0035s0068, Kalax.0035s0076, Kalax.0035s0079, Kalax.0035s0083, Kalax.0035s0095, Kalax.0035s0109, Kalax.0035s0110, Kalax.0035s0128, Kalax.0035s0131, Kalax.0035s0134, Kalax.0035s0137, Kalax.0036s0004, Kalax.0036s0011, Kalax.0036s0016, Kalax.0036s0017, Kalax.0036s0018, Kalax.0036s0022, Kalax.0036s0029, Kalax.0036s0035, Kalax.0036s0037,
Kalax.0036s0055, Kalax.0036s0056, Kalax.0036s0057, Kalax.0036s0058, Kalax.0036s0062, Kalax.0036s0077, Kalax.0036s0096, Kalax.0036s0098, Kalax.0036s0105, Kalax.0036s0108, Kalax.0036s0120, Kalax.0036s0129, Kalax.0036s0137, Kalax.0036s0140, Kalax.0036s0147, Kalax.0036s0151, Kalax.0036s0152, Kalax.0037s0016, Kalax.0037s0026, Kalax.0037s0040, Kalax.0037s0049, Kalax.0037s0054, Kalax.0037s0075, Kalax.0037s0079, Kalax.0037s0096,
Kalax.0037s0099, Kalax.0037s0113, Kalax.0037s0126, Kalax.0037s0143, Kalax.0038s0005, Kalax.0038s0018, Kalax.0038s0019, Kalax.0038s0020, Kalax.0038s0025, Kalax.0038s0041, Kalax.0038s0066, Kalax.0038s0067, Kalax.0038s0099, Kalax.0038s0110, Kalax.0038s0123, Kalax.0038s0135, Kalax.0038s0136, Kalax.0038s0140, Kalax.0038s0151, Kalax.0038s0163, Kalax.0038s0164, Kalax.0038s0165, Kalax.0038s0179, Kalax.0038s0180, Kalax.0039s0008,
Kalax.0039s0018, Kalax.0039s0027, Kalax.0039s0037, Kalax.0039s0040, Kalax.0039s0048, Kalax.0039s0070, Kalax.0039s0078, Kalax.0039s0097, Kalax.0039s0107, Kalax.0039s0111, Kalax.0039s0120, Kalax.0039s0131, Kalax.0039s0132, Kalax.0039s0133, Kalax.0039s0139, Kalax.0039s0140, Kalax.0039s0148, Kalax.0039s0149, Kalax.0039s0153, Kalax.0039s0169, Kalax.0039s0171, Kalax.0039s0172, Kalax.0039s0175, Kalax.0039s0178, Kalax.0039s0180,
Kalax.0039s0186, Kalax.0040s0003, Kalax.0040s0007, Kalax.0040s0008, Kalax.0040s0018, Kalax.0040s0032, Kalax.0040s0045, Kalax.0040s0053, Kalax.0040s0055, Kalax.0040s0060, Kalax.0040s0063, Kalax.0040s0064, Kalax.0040s0076, Kalax.0040s0087, Kalax.0040s0097, Kalax.0040s0117, Kalax.0040s0121, Kalax.0041s0023, Kalax.0041s0054, Kalax.0041s0057, Kalax.0041s0085, Kalax.0041s0087, Kalax.0041s0090, Kalax.0041s0093, Kalax.0041s0100,
Kalax.0041s0104, Kalax.0041s0116, Kalax.0041s0120, Kalax.0041s0127, Kalax.0041s0140, Kalax.0042s0005, Kalax.0042s0040, Kalax.0042s0046, Kalax.0042s0050, Kalax.0042s0057, Kalax.0042s0077, Kalax.0042s0082, Kalax.0042s0086, Kalax.0042s0089, Kalax.0042s0106, Kalax.0042s0110, Kalax.0042s0122, Kalax.0042s0135, Kalax.0042s0142, Kalax.0042s0147, Kalax.0042s0153, Kalax.0042s0157, Kalax.0043s0020, Kalax.0043s0021, Kalax.0043s0024,
Kalax.0043s0036, Kalax.0043s0037, Kalax.0043s0049, Kalax.0043s0051, Kalax.0043s0076, Kalax.0043s0079, Kalax.0043s0080, Kalax.0043s0106, Kalax.0043s0112, Kalax.0043s0113, Kalax.0043s0120, Kalax.0043s0128, Kalax.0043s0132, Kalax.0044s0021, Kalax.0044s0022, Kalax.0044s0023, Kalax.0044s0030, Kalax.0044s0050, Kalax.0044s0060, Kalax.0044s0062, Kalax.0044s0064, Kalax.0044s0069, Kalax.0044s0072, Kalax.0044s0080, Kalax.0044s0082,
Kalax.0044s0084, Kalax.0044s0092, Kalax.0044s0098, Kalax.0044s0123, Kalax.0044s0124, Kalax.0044s0128, Kalax.0044s0151, Kalax.0045s0006, Kalax.0045s0010, Kalax.0045s0011, Kalax.0045s0012, Kalax.0045s0023, Kalax.0045s0032, Kalax.0045s0035, Kalax.0045s0045, Kalax.0045s0063, Kalax.0045s0071, Kalax.0045s0092, Kalax.0045s0101, Kalax.0045s0106, Kalax.0045s0108, Kalax.0045s0112, Kalax.0045s0128, Kalax.0045s0129, Kalax.0045s0147,
Kalax.0045s0151, Kalax.0045s0155, Kalax.0046s0002, Kalax.0046s0021, Kalax.0046s0027, Kalax.0046s0060, Kalax.0046s0067, Kalax.0046s0092, Kalax.0046s0102, Kalax.0047s0006, Kalax.0047s0007, Kalax.0047s0008, Kalax.0047s0015, Kalax.0047s0018, Kalax.0047s0024, Kalax.0047s0025, Kalax.0047s0030, Kalax.0047s0038, Kalax.0047s0048, Kalax.0047s0051, Kalax.0047s0056, Kalax.0047s0063, Kalax.0047s0066, Kalax.0047s0074, Kalax.0047s0082,
Kalax.0047s0084, Kalax.0048s0006, Kalax.0048s0015, Kalax.0048s0016, Kalax.0048s0019, Kalax.0048s0024, Kalax.0048s0027, Kalax.0048s0034, Kalax.0048s0044, Kalax.0048s0045, Kalax.0048s0065, Kalax.0048s0069, Kalax.0048s0084, Kalax.0048s0096, Kalax.0048s0109, Kalax.0049s0006, Kalax.0049s0015, Kalax.0049s0026, Kalax.0049s0041, Kalax.0049s0047, Kalax.0049s0057, Kalax.0049s0064, Kalax.0049s0078, Kalax.0049s0081, Kalax.0049s0082,
Kalax.0049s0086, Kalax.0049s0088, Kalax.0049s0089, Kalax.0049s0100, Kalax.0049s0101, Kalax.0049s0112, Kalax.0049s0113, Kalax.0049s0121, Kalax.0049s0128, Kalax.0049s0136, Kalax.0049s0138, Kalax.0049s0139, Kalax.0049s0140, Kalax.0049s0150, Kalax.0050s0034, Kalax.0050s0037, Kalax.0050s0040, Kalax.0050s0054, Kalax.0050s0068, Kalax.0050s0072, Kalax.0050s0091, Kalax.0050s0097, Kalax.0050s0101, Kalax.0050s0103, Kalax.0050s0111,
Kalax.0051s0011, Kalax.0051s0022, Kalax.0051s0032, Kalax.0051s0036, Kalax.0051s0044, Kalax.0051s0061, Kalax.0051s0064, Kalax.0051s0067, Kalax.0051s0077, Kalax.0051s0080, Kalax.0051s0085, Kalax.0051s0089, Kalax.0051s0092, Kalax.0051s0093, Kalax.0051s0097, Kalax.0051s0110, Kalax.0051s0117, Kalax.0051s0122, Kalax.0052s0005, Kalax.0052s0015, Kalax.0052s0018, Kalax.0052s0024, Kalax.0052s0027, Kalax.0052s0029, Kalax.0052s0034,
Kalax.0052s0038, Kalax.0052s0053, Kalax.0052s0062, Kalax.0052s0069, Kalax.0052s0079, Kalax.0052s0080, Kalax.0052s0084, Kalax.0052s0126, Kalax.0053s0008, Kalax.0053s0011, Kalax.0053s0017, Kalax.0053s0021, Kalax.0053s0023, Kalax.0053s0024, Kalax.0053s0026, Kalax.0053s0036, Kalax.0053s0041, Kalax.0053s0044, Kalax.0053s0045, Kalax.0053s0051, Kalax.0053s0057, Kalax.0053s0061, Kalax.0053s0068, Kalax.0053s0069, Kalax.0053s0075,
Kalax.0053s0087, Kalax.0053s0096, Kalax.0053s0100, Kalax.0053s0101, Kalax.0053s0103, Kalax.0053s0107, Kalax.0053s0134, Kalax.0053s0137, Kalax.0053s0145, Kalax.0053s0146, Kalax.0053s0148, Kalax.0054s0002, Kalax.0054s0004, Kalax.0054s0007, Kalax.0054s0017, Kalax.0054s0018, Kalax.0054s0030, Kalax.0054s0054, Kalax.0054s0056, Kalax.0054s0068, Kalax.0054s0071, Kalax.0054s0072, Kalax.0054s0077, Kalax.0054s0089, Kalax.0054s0094,
Kalax.0054s0121, Kalax.0054s0122, Kalax.0055s0005, Kalax.0055s0006, Kalax.0055s0022, Kalax.0055s0032, Kalax.0055s0034, Kalax.0055s0044, Kalax.0055s0050, Kalax.0055s0059, Kalax.0055s0062, Kalax.0055s0065, Kalax.0055s0073, Kalax.0055s0090, Kalax.0055s0098, Kalax.0055s0107, Kalax.0055s0116, Kalax.0055s0138, Kalax.0055s0139, Kalax.0055s0143, Kalax.0055s0144, Kalax.0056s0029, Kalax.0056s0039, Kalax.0056s0041, Kalax.0056s0054,
Kalax.0056s0071, Kalax.0056s0081, Kalax.0056s0092, Kalax.0056s0095, Kalax.0056s0099, Kalax.0056s0100, Kalax.0056s0102, Kalax.0056s0105, Kalax.0056s0112, Kalax.0056s0117, Kalax.0056s0123, Kalax.0056s0128, Kalax.0056s0135, Kalax.0056s0143, Kalax.0056s0144, Kalax.0057s0006, Kalax.0057s0016, Kalax.0057s0025, Kalax.0057s0026, Kalax.0057s0044, Kalax.0057s0048, Kalax.0057s0054, Kalax.0057s0067, Kalax.0057s0068, Kalax.0057s0071,
Kalax.0057s0072, Kalax.0057s0073, Kalax.0057s0087, Kalax.0057s0100, Kalax.0057s0104, Kalax.0057s0120, Kalax.0057s0121, Kalax.0057s0124, Kalax.0057s0136, Kalax.0057s0155, Kalax.0057s0163, Kalax.0058s0019, Kalax.0058s0029, Kalax.0058s0047, Kalax.0058s0049, Kalax.0058s0065, Kalax.0058s0090, Kalax.0058s0109, Kalax.0058s0111, Kalax.0058s0112, Kalax.0058s0115, Kalax.0059s0001, Kalax.0059s0038, Kalax.0059s0048, Kalax.0059s0059,
Kalax.0059s0061, Kalax.0059s0069, Kalax.0059s0075, Kalax.0060s0001, Kalax.0060s0002, Kalax.0060s0011, Kalax.0060s0025, Kalax.0060s0028, Kalax.0060s0050, Kalax.0060s0073, Kalax.0060s0075, Kalax.0060s0080, Kalax.0060s0119, Kalax.0060s0122, Kalax.0060s0125, Kalax.0060s0131, Kalax.0060s0135, Kalax.0060s0146, Kalax.0061s0003, Kalax.0061s0006, Kalax.0061s0015, Kalax.0061s0039, Kalax.0061s0067, Kalax.0061s0071, Kalax.0061s0078,
Kalax.0061s0079, Kalax.0061s0084, Kalax.0061s0101, Kalax.0061s0111, Kalax.0061s0122, Kalax.0061s0144, Kalax.0061s0147, Kalax.0061s0148, Kalax.0061s0153, Kalax.0062s0014, Kalax.0062s0024, Kalax.0062s0025, Kalax.0062s0033, Kalax.0062s0038, Kalax.0062s0039, Kalax.0062s0047, Kalax.0062s0055, Kalax.0062s0060, Kalax.0062s0061, Kalax.0062s0074, Kalax.0062s0075, Kalax.0062s0083, Kalax.0062s0093, Kalax.0062s0094, Kalax.0063s0001,
Kalax.0063s0019, Kalax.0063s0023, Kalax.0063s0024, Kalax.0063s0025, Kalax.0063s0026, Kalax.0063s0032, Kalax.0063s0035, Kalax.0063s0036, Kalax.0063s0063, Kalax.0063s0064, Kalax.0063s0081, Kalax.0063s0108, Kalax.0063s0109, Kalax.0063s0138, Kalax.0063s0140, Kalax.0063s0141, Kalax.0063s0144, Kalax.0064s0002, Kalax.0064s0010, Kalax.0064s0021, Kalax.0064s0042, Kalax.0064s0057, Kalax.0064s0063, Kalax.0064s0068, Kalax.0064s0071,
Kalax.0064s0092, Kalax.0064s0106, Kalax.0064s0107, Kalax.0064s0110, Kalax.0064s0123, Kalax.0065s0030, Kalax.0065s0053, Kalax.0065s0057, Kalax.0065s0063, Kalax.0065s0100, Kalax.0065s0102, Kalax.0065s0105, Kalax.0065s0107, Kalax.0065s0116, Kalax.0066s0007, Kalax.0066s0010, Kalax.0066s0015, Kalax.0066s0018, Kalax.0066s0022, Kalax.0066s0038, Kalax.0066s0052, Kalax.0066s0068, Kalax.0066s0075, Kalax.0066s0079, Kalax.0066s0082,
Kalax.0066s0084, Kalax.0066s0097, Kalax.0067s0007, Kalax.0067s0015, Kalax.0067s0032, Kalax.0067s0043, Kalax.0067s0044, Kalax.0067s0045, Kalax.0067s0062, Kalax.0067s0064, Kalax.0067s0072, Kalax.0067s0077, Kalax.0067s0087, Kalax.0067s0090, Kalax.0067s0097, Kalax.0067s0106, Kalax.0067s0109, Kalax.0068s0007, Kalax.0068s0012, Kalax.0068s0013, Kalax.0068s0016, Kalax.0068s0020, Kalax.0068s0026, Kalax.0068s0036, Kalax.0068s0043,
Kalax.0068s0049, Kalax.0068s0056, Kalax.0068s0058, Kalax.0068s0076, Kalax.0068s0090, Kalax.0069s0025, Kalax.0069s0038, Kalax.0069s0051, Kalax.0069s0057, Kalax.0069s0078, Kalax.0069s0082, Kalax.0069s0083, Kalax.0069s0089, Kalax.0069s0094, Kalax.0070s0004, Kalax.0070s0011, Kalax.0070s0022, Kalax.0070s0023, Kalax.0070s0028, Kalax.0070s0029, Kalax.0070s0035, Kalax.0070s0060, Kalax.0070s0064, Kalax.0070s0067, Kalax.0070s0069,
Kalax.0070s0072, Kalax.0071s0020, Kalax.0071s0039, Kalax.0072s0001, Kalax.0072s0002, Kalax.0072s0011, Kalax.0072s0015, Kalax.0072s0028, Kalax.0072s0034, Kalax.0072s0051, Kalax.0072s0089, Kalax.0072s0092, Kalax.0072s0098, Kalax.0073s0001, Kalax.0073s0003, Kalax.0073s0005, Kalax.0073s0006, Kalax.0073s0013, Kalax.0073s0024, Kalax.0073s0025, Kalax.0073s0032, Kalax.0073s0039, Kalax.0073s0040, Kalax.0073s0045, Kalax.0073s0050
